A KEGG organism pathway
Organism: Perca flavescens (yellow perch) (Eukaryotes > Animals > Fishes > other Teleostei)
Genes are placed on KEGG's reference pathway by orthology. The organism may not use every step.

Reaction sequence 1:
Step 1: C22970 => C22971. C22970 + H2O <=> C22971 + Hexadecanoic acid (R13398, EC 3.-.-.-). Catalysed by GPI inositol-deacylase: pgap1 (114564037).
Step 2: C22971 => C22963. C22971 + H2O <=> C22963 + Ethanolamine phosphate (R13399, EC 3.1.-.-). Catalysed by ethanolamine phosphate phosphodiesterase: mppe1 (114565343).
Step 3: C22963 => C22964. C22963 + H2O <=> C22964 + Unsaturated fatty acid (R13394, EC 3.1.1.-). Catalysed by post-GPI attachment to proteins factor 3: pgap3 (114548317).
Step 4: C22964 => C22965. C22964 + Stearoyl-CoA <=> C22965 + CoA (R13396, EC 2.3.1.-). Catalysed by post-GPI attachment to proteins factor 2: 114553099, pgap2 (114566732).

Reaction sequence 2:
Step 1: 1-Phosphatidyl-D-myo-inositol => (GlcNAc)1 (Ino-P)1. UDP-N-acetyl-D-glucosamine + 1-Phosphatidyl-D-myo-inositol <=> UDP + G00143 (R05916, EC 2.4.1.198). Catalysed by phosphatidylinositol N-acetylglucosaminyltransferase subunit A: piga (114564157); phosphatidylinositol N-acetylglucosaminyltransferase subunit H: pigh (114573411); phosphatidylinositol N-acetylglucosaminyltransferase subunit C: pigc (114562015); phosphatidylinositol N-acetylglucosaminyltransferase subunit Q: pigq (114570373); phosphatidylinositol N-acetylglucosaminyltransferase subunit P: pigp (114547933); dolichol phosphate-mannose biosynthesis regulatory protein: dpm2 (114571044).
Step 2: (GlcNAc)1 (Ino-P)1 => (GlcN)1 (Ino-P)1. G00143 + H2O <=> G00144 + Acetate (R05917, EC 3.5.1.89). Catalysed by N-acetylglucosaminylphosphatidylinositol deacetylase: pigl (114567295).
Step 3: (GlcN)1 (Ino-P)1 => (GlcN)1 (Ino(acyl)-P)1. G00144 + Palmitoyl-CoA <=> G00145 + CoA (R05918, EC 2.3.-.-). Catalysed by glucosaminylphosphatidylinositol acyltransferase: pigw (114566578).
Step 4: (GlcN)1 (Ino(acyl)-P)1 => (GlcN)1 (Ino(acyl)-P)1 (Man)1. Dolichyl phosphate D-mannose + G00145 <=> Dolichyl phosphate + G00146 (R05919, EC 2.4.1.-). Catalysed by GPI mannosyltransferase 1 subunit M: pigm (114549337); GPI mannosyltransferase 1 subunit X: pigx (114561446).
Step 5: (GlcN)1 (Ino(acyl)-P)1 (Man)1 <=> (GlcN)1 (Ino(acyl)-P)1 (Man)2. G00146 + Dolichyl phosphate D-mannose <=> G13128 + Dolichyl phosphate (R12350, EC 2.4.1.-). Catalysed by GPI mannosyltransferase 2: pigv (114557253).
Step 6: (GlcN)1 (Ino(acyl)-P)1 (Man)2 <=> (GlcN)1 (Ino(acyl)-P)1 (Man)2 (EtN)1 (P)1. G13128 + Phosphatidylethanolamine <=> G00148 + 1,2-Diacyl-sn-glycerol (R12351, EC 2.7.-.-). Catalysed by GPI ethanolamine phosphate transferase 1: pign (114549075).
Step 7: (GlcN)1 (Ino(acyl)-P)1 (Man)2 (EtN)1 (P)1 => (GlcN)1 (Ino(acyl)-P)1 (Man)3 (EtN)1 (P)1. Dolichyl phosphate D-mannose + G00148 <=> Dolichyl phosphate + G00149 (R05922, EC 2.4.1.-). Catalysed by GPI mannosyltransferase 3: pigb (114552476).
Step 8: (GlcN)1 (Ino(acyl)-P)1 (Man)3 (EtN)1 (P)1 => (GlcN)1 (Ino(acyl)-P)1 (Man)3 (EtN)2 (P)2. Phosphatidylethanolamine + G00149 <=> 1,2-Diacyl-sn-glycerol + G13044 (R08107, EC 2.7.-.-). Catalysed by GPI ethanolamine phosphate transferase 2/3 subunit F: pigf (114548372); GPI ethanolamine phosphate transferase 3 subunit O: pigo (114571518).
Step 9: (GlcN)1 (Ino(acyl)-P)1 (Man)3 (EtN)2 (P)2 => (GlcN)1 (Ino(acyl)-P)1 (Man)3 (EtN)3 (P)3. Phosphatidylethanolamine + G13044 <=> 1,2-Diacyl-sn-glycerol + G13152 (R12702, EC 2.7.-.-). Catalysed by GPI ethanolamine phosphate transferase 2/3 subunit F: pigf; ethanolamine phosphate transferase 2 subunit G: pigg (114563015).

Further reactions:
- (GlcN)1 (Ino(acyl)-P)1 (Man)4 (EtN)1 (P)1 + Phosphatidylethanolamine => (GlcN)1 (Ino(acyl)-P)1 (Man)4 (EtN)2 (P)2. Phosphatidylethanolamine + G00140 <=> 1,2-Diacyl-sn-glycerol + G00141 (R05923, EC 2.7.-.-). Catalysed by GPI ethanolamine phosphate transferase 2/3 subunit F: pigf; GPI ethanolamine phosphate transferase 3 subunit O: pigo.
- (GlcN)1 (Ino(acyl)-P)1 (Man)4 (EtN)2 (P)2 + Phosphatidylethanolamine => (GlcN)1 (Ino(acyl)-P)1 (Man)4 (EtN)3 (P)3. Phosphatidylethanolamine + G00141 <=> 1,2-Diacyl-sn-glycerol + G00151 (R05924, EC 2.7.-.-). Catalysed by GPI ethanolamine phosphate transferase 2/3 subunit F: pigf; ethanolamine phosphate transferase 2 subunit G: pigg.
- C22972 => Hexadecanoic acid + C22966. C22972 + H2O <=> C22966 + Hexadecanoic acid (R12687, EC 3.-.-.-). Catalysed by GPI inositol-deacylase: pgap1.
- C22966 => C22967. C22966 + H2O <=> C22967 + Unsaturated fatty acid (R13395, EC 3.1.1.-). Catalysed by post-GPI attachment to proteins factor 3: pgap3.
- (GlcN)1 (Man)3 (EtN)2 (P)2 (protein)1 (Ino-P)1 => (GalNAc)1 (GlcN)1 (Man)3 (EtN)2 (P)2 (protein)1 (Ino-P)1. UDP-N-acetyl-D-galactosamine + G13046 <=> UDP + G13350 (R13390). Catalysed by post-GPI attachment to proteins factor 4: pgap4 (114545740).
- (GalNAc)1 (GlcN)1 (Man)3 (EtN)2 (P)2 (protein)1 (Ino-P)1 => (Gal)1 (GalNAc)1 (GlcN)1 (Man)3 (EtN)2 (P)2 (protein)1 (Ino-P)1. UDP-D-galactose + G13350 <=> UDP + G13351 (R13391, EC 2.4.1.62). Catalysed by ganglioside galactosyltransferase: b3galt4 (114559268).

Other genes on the map:
- gpaa1 (114565707): GPI-anchor transamidase subunit GAA1 [K05289]
- pigk (114565864): GPI-anchor transamidase subunit K [K05290]
- pigs (114566324): GPI-anchor transamidase subunit S [K05291]
- pigt (114558703): GPI-anchor transamidase subunit T [K05292]
- pigu (114554331): GPI-anchor transamidase subunit U [K05293]

This pathway is Glycosylphosphatidylinositol (GPI)-anchor biosynthesis - Perca flavescens (yellow perch).
KEGG pathway pflv00563
Class: Metabolism > Glycan biosynthesis and metabolism

Modules complete in this genome:
- GPI-anchor remodeling (M00983)
